Pathway: Selenocompound metabolism - Rhizobium tumorigenes
KEGG pathway rtu00450
Organism: Rhizobium tumorigenes (Prokaryotes > Bacteria > Alphaproteobacteria > Rhizobium)
Projected from a reference pathway through KEGG orthologs, so not all of it need apply to this organism.
Class: Metabolism > Metabolism of other amino acids

Reactions:
L-Selenocysteine => L-Alanine + Hydrogen selenide. L-Selenocysteine + Reduced acceptor <=> Hydrogen selenide + L-Alanine + Acceptor (R03599, EC 4.4.1.16). Catalysed by cysteine desulfurase / selenocysteine lyase: PR017_07350.
Selenate => Adenylyl selenate. ATP + Selenate <=> Diphosphate + Adenylyl selenate (R04929, EC 2.7.7.4). Catalysed by sulfate adenylyltransferase subunit 1: cysN (PR017_02920); sulfate adenylyltransferase subunit 2: cysD (PR017_02925).
L-Selenocystathionine => Selenohomocysteine. L-Selenocystathionine + H2O <=> Selenohomocysteine + Ammonia + Pyruvate (R04941, EC 4.4.1.13). Catalysed by cysteine-S-conjugate beta-lyase: PR017_06090.
Selenohomocysteine => L-Selenomethionine. Selenohomocysteine + 5-Methyltetrahydropteroyltri-L-glutamate <=> L-Selenomethionine + Tetrahydropteroyltri-L-glutamate (R09365, EC 2.1.1.13). Catalysed by 5-methyltetrahydrofolate--homocysteine methyltransferase: metH (PR017_09550).
L-Selenomethionine => Selenomethionyl-tRNA(Met). ATP + L-Selenomethionine + tRNA(Met) <=> AMP + Diphosphate + Selenomethionyl-tRNA(Met) (R04773, EC 6.1.1.10). Catalysed by methionyl-tRNA synthetase: metG (PR017_07020).
Selenite => Hydrogen selenide. Hydrogen selenide + 3 NADP+ + 3 H2O <=> Selenite + 3 NADPH + 5 H+ (R03596, EC 1.8.1.9). Catalysed by thioredoxin reductase (NADPH): trxB (PR017_09905), PR017_21250.
Methylselenic acid => Methaneselenol. 2 NADPH + 2 H+ + Methylselenic acid <=> 2 NADP+ + 2 H2O + Methaneselenol (R09372, EC 1.8.1.9). Catalysed by thioredoxin reductase (NADPH): trxB, PR017_21250.
